A KEGG organism pathway
Organism: Mucilaginibacter sp. cycad4 (Prokaryotes > Bacteria > Bacteroidota > Mucilaginibacter)
Genes are placed on KEGG's reference pathway by orthology. The organism may not use every step.

## Interactions and regulation (reference wiring, genes placed by orthology)
* SNE26_01880 [acrA] group (SNE26_01880 [acrA], SNE26_03985 [acrA], SNE26_06405 [acrA], SNE26_06435 [acrA], SNE26_09325 [acrA], SNE26_09675 [acrA], SNE26_12315 [acrA], SNE26_17700 [acrA], SNE26_20620 [acrA], SNE26_22770 [acrA], SNE26_24315 [acrA], SNE26_24460 [acrA], SNE26_26585 [acrA]) binds SNE26_01875 [acrB] group (SNE26_01875 [acrB], SNE26_03990 [acrB], SNE26_06400 [acrB], SNE26_06440 [acrB], SNE26_09320 [acrB], SNE26_09680 [acrB], SNE26_12310 [acrB], SNE26_16265 [acrB], SNE26_17695 [acrB], SNE26_20615 [acrB], SNE26_22765 [acrB], SNE26_24310 [acrB], SNE26_24465 [acrB], SNE26_26580 [acrB]).
* The complex of SNE26_01880 [acrA] group + SNE26_01875 [acrB] group binds SNE26_01870 [tolC] group (SNE26_01870 [tolC], SNE26_03980 [tolC], SNE26_07195 [tolC], SNE26_09330 [tolC], SNE26_09685 [tolC], SNE26_10725 [tolC], SNE26_11050 [tolC], SNE26_12840 [tolC], SNE26_17690 [tolC], SNE26_20800 [tolC], SNE26_22760 [tolC], SNE26_24350 [tolC], SNE26_26120 [tolC], SNE26_26575 [tolC], SNE26_27180 [tolC]).
* lpxA activates KDO2-lipid A.

## Genes
* SNE26_06285: N-acetylmuramoyl-L-alanine amidase [K01448; EC 3.5.1.28]
* SNE26_14565: N-acetylmuramoyl-L-alanine amidase [K01448; EC 3.5.1.28]
* SNE26_16050: N-acetylmuramoyl-L-alanine amidase [K01448; EC 3.5.1.28]
* SNE26_01880: efflux RND transporter periplasmic adaptor subunit [K03585]
* SNE26_03985: efflux RND transporter periplasmic adaptor subunit [K03585]
* SNE26_06405: efflux RND transporter periplasmic adaptor subunit [K03585]
* SNE26_06435: efflux RND transporter periplasmic adaptor subunit [K03585]
* SNE26_09325: efflux RND transporter periplasmic adaptor subunit [K03585]
* SNE26_09675: efflux RND transporter periplasmic adaptor subunit [K03585]
* SNE26_12315: efflux RND transporter periplasmic adaptor subunit [K03585]
* SNE26_17700: efflux RND transporter periplasmic adaptor subunit [K03585]
* SNE26_20620: efflux RND transporter periplasmic adaptor subunit [K03585]
* SNE26_22770: efflux RND transporter periplasmic adaptor subunit [K03585]
* SNE26_24315: efflux RND transporter periplasmic adaptor subunit [K03585]
* SNE26_24460: efflux RND transporter periplasmic adaptor subunit [K03585]
* SNE26_26585: efflux RND transporter periplasmic adaptor subunit [K03585]
* SNE26_01875: efflux RND transporter permease subunit [K18138]
* SNE26_03990: multidrug efflux RND transporter permease subunit [K18138]
* SNE26_06400: efflux RND transporter permease subunit [K18138]
* SNE26_06440: efflux RND transporter permease subunit [K18138]
* SNE26_09320: efflux RND transporter permease subunit [K18138]
* SNE26_09680: efflux RND transporter permease subunit [K18138]
* SNE26_12310: efflux RND transporter permease subunit [K18138]
* SNE26_16265: efflux RND transporter permease subunit [K18138]
* SNE26_17695: efflux RND transporter permease subunit [K18138]
* SNE26_20615: efflux RND transporter permease subunit [K18138]
* SNE26_22765: efflux RND transporter permease subunit [K18138]
* SNE26_24310: efflux RND transporter permease subunit [K18138]
* SNE26_24465: efflux RND transporter permease subunit [K18138]
* SNE26_26580: efflux RND transporter permease subunit [K18138]
* SNE26_01870: TolC family protein [K12340]
* SNE26_03980: TolC family protein [K12340]
* SNE26_07195: TolC family protein [K12340]
* SNE26_09330: TolC family protein [K12340]
* SNE26_09685: TolC family protein [K12340]
* SNE26_10725: TolC family protein [K12340]
* SNE26_11050: TolC family protein [K12340]
* SNE26_12840: TolC family protein [K12340]
* SNE26_17690: TolC family protein [K12340]
* SNE26_20800: TolC family protein [K12340]
* SNE26_22760: TolC family protein [K12340]
* SNE26_24350: TolC family protein [K12340]
* SNE26_26120: TolC family protein [K12340]
* SNE26_26575: TolC family protein [K12340]
* SNE26_27180: TolC family protein [K12340]
* lpxA (SNE26_23510): (GenBank) acyl-ACP--UDP-N-acetylglucosamine O-acyltransferase [K00677; EC 2.3.1.129]

The pathway described above: Cationic antimicrobial peptide (CAMP) resistance - Mucilaginibacter sp. cycad4
KEGG pathway muy01503
Class: Human Diseases > Drug resistance: antimicrobial

Cationic antimicrobial peptides (CAMPs) play an important role in host defense against microbial infection and are key components of the innate immune response. These are found among all classes of life ranging from prokaryotes to humans. In addition to the natural peptides, thousands of synthetic variants have been produced. CAMPs weaken the integrity of the bacterial inner and outer membranes and subsequently kill bacterial cells. On the other hand, bacteria have developed a number of mechanisms against CAMPs. These resistance mechanisms include decreased affinity to CAMPs by substitution of anionic cell surface constituents with cationic molecules; biosynthesis and crosslinking of cell envelope components; external trapping mechanisms that bind or neutralize the CAMPs by direct secretion of proteins, or the release of CAMPs binding molecules from the host cell surface; membrane efflux pumps; and production of peptidases.
